Pyrimidine degradation in Alloactinosynnema L-07

Genome GCF_900070365.1 (Actinomycetota); 7 of 7 orthologous groups present.

- SsuD, Pyrimidine monooxygenase RutA (COG2141; EC 1.14.99.46): BN1701_RS01930 (WP_054044863.1, 339 aa), BN1701_RS03825 (WP_054045536.1, 301 aa), BN1701_RS04450 (WP_054045752.1, 339 aa), BN1701_RS04580 (WP_054045797.1, 316 aa), BN1701_RS09715 (WP_054047563.1, 349 aa), BN1701_RS10440 (WP_054047821.1, 360 aa), BN1701_RS13140 (WP_054048728.1, 286 aa), BN1701_RS13875 (WP_231949595.1, 280 aa), BN1701_RS18675 (WP_231949647.1, 490 aa), BN1701_RS20640 (WP_054051321.1, 283 aa), BN1701_RS21230 (WP_054051520.1, 342 aa), BN1701_RS27490 (WP_054053567.1, 325 aa), BN1701_RS27860 (WP_157368257.1, 331 aa), BN1701_RS28500 (WP_054053891.1, 318 aa), BN1701_RS32020 (WP_054055030.1, 315 aa), BN1701_RS33380 (WP_054055421.1, 292 aa)
  (1) uracil + FMNH2 + NADH + O2 = (Z)-3-ureidoacrylate + FMN + NAD(+) + H2O + H(+). (2) thymine + FMNH2 + NADH + O2 = (Z)-2-methylureidoacrylate + FMN + NAD(+) + H2O + H(+)
- PncA, Ureidoacrylate amidohydrolase (COG1335; EC 3.5.1.110): BN1701_RS04765 (WP_054045859.1, 198 aa), BN1701_RS05135 (WP_054045984.1, 204 aa), BN1701_RS12010 (WP_054048341.1, 185 aa), BN1701_RS23340 (WP_054052217.1, 187 aa), BN1701_RS35090 (WP_231949793.1, 190 aa)
  (1) (Z)-3-ureidoacrylate + H2O + H(+) = (Z)-3-aminoacrylate + NH4(+) + CO2. (2) (Z)-2-methylureidoacrylate + H2O + H(+) = (Z)-2-methylaminoacrylate + NH4(+) + CO2
- RidA, Enamine deaminase RidA (COG0251; EC 3.5.99.10): BN1701_RS00645 (WP_054044463.1, 119 aa), BN1701_RS04515 (WP_054045774.1, 131 aa), BN1701_RS07945 (WP_054055707.1, 131 aa), BN1701_RS10625 (WP_054047880.1, 153 aa), BN1701_RS13905 (WP_082860340.1, 133 aa), BN1701_RS28145 (WP_054053780.1, 151 aa)
  (1) 2-iminobutanoate + H2O = 2-oxobutanoate + NH4(+). (2) 2-iminopropanoate + H2O = pyruvate + NH4(+)
- NfnB, Malonic semialdehyde reductase (COG0778; EC 1.1.1.298): BN1701_RS02385 (WP_054045030.1, 227 aa), BN1701_RS05455 (WP_172803188.1, 209 aa), BN1701_RS21960 (WP_054056028.1, 447 aa), BN1701_RS28010 (WP_054053737.1, 188 aa), BN1701_RS36425 (WP_054047878.1, 197 aa)
  3-hydroxypropanoate + NADP(+) = 3-oxopropanoate + NADPH + H(+)
- YdfG, 3-hydroxy acid dehydrogenase (COG4221; 1.1.1.298;EC 1.1.1.381): BN1701_RS00335 (WP_054044355.1, 266 aa), BN1701_RS07200 (WP_054046671.1, 265 aa), BN1701_RS22080 (WP_054051798.1, 268 aa), BN1701_RS24340 (WP_054052539.1, 243 aa), BN1701_RS26200 (WP_054056136.1, 230 aa), BN1701_RS30010 (WP_054054394.1, 281 aa), BN1701_RS32910 (WP_054055309.1, 249 aa)
  3-hydroxypropanoate + NADP(+) = 3-oxopropanoate + NADPH + H(+); L-allo-threonine + NADP(+) = aminoacetone + CO2 + NADPH
- RutF, NADH-flavin reductase (COG1853; EC 1.5.1.42): BN1701_RS11635 (WP_231949837.1, 157 aa), BN1701_RS13130 (WP_054048723.1, 190 aa), BN1701_RS15135 (WP_054049396.1, 166 aa), BN1701_RS21305 (WP_054051547.1, 182 aa)
  FMNH2 + NAD(+) = FMN + NADH + 2 H(+)
- UraA, Xanthine/uracil permease (COG2233): BN1701_RS16160 (WP_054055898.1, 425 aa)
